Complex: Predicted complex ITPK1-OAF-TRAC
Organism: Homo sapiens
Complex Portal accession: CPX-20769

Components:
- TRAC (T cell receptor alpha chain constant, UniProt P01848)
- ITPK1 (Inositol-tetrakisphosphate 1-kinase, UniProt Q13572)
- OAF (Out at first protein homolog, UniProt Q86UD1)

hu.MAP: huMAP3_14304.1
Evidence: machine learning method evidence used in automatic assertion (ECO:0008004)